Pathway: Glutathione metabolism - Methylibium petroleiphilum
KEGG pathway mpt00480
Organism: Methylibium petroleiphilum (Prokaryotes > Bacteria > Betaproteobacteria > Methylibium)
Projected from a reference pathway through KEGG orthologs, so not all of it need apply to this organism.
Class: Metabolism > Metabolism of other amino acids

[Glutathione biosynthesis, glutamate => glutathione (module M00118, complete in this genome)]
(1) L-Glutamate => gamma-L-Glutamyl-L-cysteine. ATP + L-Glutamate + L-Cysteine <=> ADP + Orthophosphate + gamma-L-Glutamyl-L-cysteine (R00894, EC 6.3.2.2). Catalysed by glutamate---cysteine ligase: Mpe_A0173; glutamate---cysteine ligase / carboxylate-amine ligase: Mpe_A3163.
(2) gamma-L-Glutamyl-L-cysteine => Glutathione. ATP + gamma-L-Glutamyl-L-cysteine + Glycine <=> ADP + Orthophosphate + Glutathione (R00497, EC 6.3.2.3). Catalysed by glutathione synthase: Mpe_A0180.

[Further reactions]
- 5-Oxoproline => L-Glutamate. ATP + 5-Oxoproline + 2 H2O <=> ADP + Orthophosphate + L-Glutamate (R00251, EC 3.5.2.9). Catalysed by 5-oxoprolinase (ATP-hydrolysing): Mpe_A2968.
- NADPH + Glutathione disulfide => NADP+ + Glutathione. 2 Glutathione + NADP+ <=> Glutathione disulfide + NADPH + H+ (R00115, EC 1.8.1.7). Catalysed by glutathione reductase (NADPH): Mpe_A2124.
- Glutathione => Glutathione disulfide. Hydrogen peroxide + 2 Glutathione <=> Glutathione disulfide + 2 H2O (R00274, EC 1.11.1.9). Catalysed by glutathione peroxidase: Mpe_A3685, Mpe_A0237.
- Glutathione => Cys-Gly + L-Glutamate. Glutathione + H2O <=> Cys-Gly + L-Glutamate (R00494, EC 3.4.19.13). Catalysed by gamma-glutamyltranspeptidase / glutathione hydrolase: Mpe_A3041, Mpe_A3055.
- Cys-Gly => Glycine + L-Cysteine. Cys-Gly + H2O <=> L-Cysteine + Glycine (R00899, EC 3.4.11.1, 3.4.11.2). Catalysed by leucyl aminopeptidase: Mpe_A1942; aminopeptidase N: Mpe_A2774.
- Glutathione + L-Amino acid => (5-L-Glutamyl)-L-amino acid + Cys-Gly. Glutathione + L-Amino acid <=> Cys-Gly + (5-L-Glutamyl)-L-amino acid (R01262, EC 2.3.2.2). Catalysed by gamma-glutamyltranspeptidase / glutathione hydrolase: Mpe_A3041, Mpe_A3055.
- RX + Glutathione => R-S-Glutathione. RX + Glutathione <=> Halide + R-S-Glutathione (R03522, EC 2.5.1.18). Catalysed by glutathione S-transferase: Mpe_A3623, Mpe_A3285, Mpe_A1312, Mpe_A3680, Mpe_A3297, Mpe_A1566, Mpe_A2123, Mpe_A3541.
- R-S-Glutathione => R-S-Cysteinylglycine + L-Glutamate. R-S-Glutathione + H2O <=> R-S-Cysteinylglycine + L-Glutamate (R03916, EC 2.3.2.2). Catalysed by gamma-glutamyltranspeptidase / glutathione hydrolase: Mpe_A3041, Mpe_A3055.
- R-S-Cysteinylglycine => S-Substituted L-cysteine + Glycine. R-S-Cysteinylglycine + H2O <=> S-Substituted L-cysteine + Glycine (R04951, EC 3.4.11.1, 3.4.11.2). Catalysed by leucyl aminopeptidase: Mpe_A1942; aminopeptidase N: Mpe_A2774.
- Glutathione <=> Cys-Gly + 5-Oxoproline (R11861, EC 4.3.2.7). Catalysed by glutathione-specific gamma-glutamylcyclotransferase: Mpe_A2926.
- Glutathione => Glutathione disulfide. 2 Glutathione + ROOH <=> Glutathione disulfide + H2O + ROH (R12578, EC 1.11.1.27). Catalysed by glutaredoxin/glutathione-dependent peroxiredoxin: Mpe_A3433.
- NADP+ => NADPH. Isocitrate + NADP+ <=> 2-Oxoglutarate + CO2 + NADPH + H+ (R00267, EC 1.1.1.42). Catalysed by isocitrate dehydrogenase: Mpe_A2468.
- Putrescine => Spermidine. S-Adenosylmethioninamine + Putrescine <=> 5'-Methylthioadenosine + Spermidine (R01920, EC 2.5.1.16). Catalysed by spermidine synthase: Mpe_A0249.
- Cadaverine => Aminopropylcadaverine. S-Adenosylmethioninamine + Cadaverine <=> 5'-Methylthioadenosine + Aminopropylcadaverine (R08359, EC 2.5.1.16). Catalysed by spermidine synthase: Mpe_A0249.

[Compounds on the reference map, across all species]
NADPH; NADP+; Acetyl-CoA; L-Glutamate; Glycine; Glutathione; Ascorbate; L-Ornithine; L-Cysteine; Glutathione disulfide; Putrescine; L-Amino acid; Spermidine; gamma-L-Glutamyl-L-cysteine; Spermine; RX; Cys-Gly; Cadaverine; 5-Oxoproline; Trypanothione; R-S-Glutathione; Trypanothione disulfide; Bis-gamma-glutamylcystine; (5-L-Glutamyl)-L-amino acid; Dehydroascorbate; S-Substituted L-cysteine; S-Substituted N-acetyl-L-cysteine; R-S-Cysteinylglycine; Glutathionylspermidine; Glutathionylspermine; Bis(glutathionyl)spermine; Bis(glutathionyl)spermine disulfide; Aminopropylcadaverine; Glutathionylaminopropylcadaverine; Homotrypanothione; Homotrypanothione disulfide; Tryparedoxin; Tryparedoxin disulfide

[Modules complete in this genome]
- Glutathione biosynthesis, glutamate => glutathione (M00118)

[Related pathways]
- Arginine biosynthesis; Alanine, aspartate and glutamate metabolism; Cysteine and methionine metabolism; Cyanoamino acid metabolism
